Protein homeostasis > ubiquitin-proteasome system > 26S proteasome > regulation > regulatory protein (PTRE1)
Olea europaea, MapMan bin assignment (PLAZA 5.0)

Identifier: 19.2.5.3.1
Parent bin: Protein homeostasis > ubiquitin-proteasome system > 26S proteasome > regulation

Genes assigned to this bin (2):
- Oeu001834.1
- Oeu021128.1
